Organism: Streptomyces kanasensis. Proteins placed by automatic annotation (unreviewed entries).

Sub-pathway: 7,8-diaminononanoate from 8-amino-7-oxononanoate (SAM route)
Step 1 of 1: adenosylmethionine--8-amino-7-oxononanoate transaminase (EC 2.6.1.62). Genes: bioA (ATE80_07150, A0A117IWL4)
  (8S)-8-amino-7-oxononanoate + S-adenosyl-L-methionine = S-adenosyl-4-methylsulfanyl-2-oxobutanoate + (7R,8S)-7,8-diammoniononanoate [RHEA:16861]

Sub-pathway: biotin from 7,8-diaminononanoate
Step 1 of 2: dethiobiotin synthase (EC 6.3.3.3). Genes: bioD (ATE80_07145, A0A117IWV2)
  (7R,8S)-7,8-diammoniononanoate + CO2 + ATP = (4R,5S)-dethiobiotin + ADP + phosphate + 3 H(+) [RHEA:15805]
Step 2 of 2: biotin synthase (EC 2.8.1.6). Genes: bioB (ATE80_07155, A0A117IX43)
  (4R,5S)-dethiobiotin + (sulfur carrier)-SH + 2 reduced [2Fe-2S]-[ferredoxin] + 2 S-adenosyl-L-methionine = (sulfur carrier)-H + biotin + 2 5'-deoxyadenosine + 2 L-methionine + 2 oxidized [2Fe-2S]-[ferredoxin] [RHEA:22060]

Pathway: biotin biosynthesis (cofactor biosynthesis) in Streptomyces kanasensis.
